C4 photosynthetic carbon assimilation cycle, NAD-ME type in Chlorella ohadii
Subsystem of Chlorella Ohadii GEM (fayazsoleymani/c_ohadii_GEM), a genome-scale metabolic model of Chlorella ohadii. It holds 8 reactions and 17 genes.

- Histone-H3-K4 + 3 S-adenosyl-L-methionine → 3 S-adenosyl-L-homocysteine + Histone-H3-K4m3 + 3 H+ in the cytoplasm. [histone-H3]-lysine-4 N-methyltransferase;histone-lysine N-methyltransferase (EC 2.1.1.354), encoded by KAI7840653.1 or KAI7841397.1 or KAI7843621.1.
- H2O + GlcMan9GlcNAc2-proteins → D-glucosyl-alpha(1rarr3)- alpha-D-mannose + Man8-GlcNAc2-protein-A123B12 in the cytoplasm. glycoprotein endo-alpha-1,2-mannosidase (EC 3.2.1.130), encoded by KAI7837064.1.
- hydrogen peroxide + methanol → formaldehyde + 2 H2O in the cytoplasm. Hydorogen-peroxide:hydrogen-peroxide oxidoreductase (EC 1.11.1.6), encoded by KAI7836612.1 or KAI7838757.1. KEGG R00602.
- alpha-D-glucopyranose 1-phosphate + H+ + ATP → diphosphate + ADP-alpha-D-glucose in the cytoplasm. glucose 1-phosphate adenylyltransferase;ADP-glucose pyrophosphorylase;glucose-1-phosphate adenylyltransferase_cytoplasm (EC 2.7.7.27), encoded by KAI7839496.1 and KAI7842730.1 and KAI7843515.1. KEGG R00948.
- chloroacetaldehyde [endoplasmicReticulum] → chloroacetaldehyde [cytoplasm]. tRXN_CHLOROACETALDEHYDE_en_cy, no gene assigned.
- CO2 + H2O → H+ + hydrogencarbonate in the cytoplasm. beta-carbonic anhydrase;carbonate dehydratase (EC 4.2.1.1), encoded by KAI7838875.1 or KAI7839446.1 or KAI7846013.1 or KAI7846014.1.
- phosphoenolpyruvate + hydrogencarbonate → phosphate + oxaloacetate in the cytoplasm. phosphoenolpyruvate carboxylase (EC 4.1.1.31), encoded by KAI7846334.1 or KAI7840424.1 or KAI7840423.1. KEGG R00345.
- H2O + cis-Aconitate → D-threo-isocitrate in the mitochondrion. D-threo-isocitrate hydro-lyase (cis-aconitate-forming);aconitate hydratase;aconitase, encoded by KAI7840319.1. KEGG R01900. Closed in the default model.